Triacylglycerol biosynthesis in Acinetobacter higginsii

Class: Glycerolipid metabolism. Proteins placed by automatic annotation (unreviewed entries).

Member: diacylglycerol O-acyltransferase (EC 2.3.1.20). Genes: F902_03910 (N9SP39)
  an acyl-CoA + a 1,2-diacyl-sn-glycerol = a triacyl-sn-glycerol + CoA [RHEA:10868]
